Organism: Lachancea lanzarotensis. Proteins placed by automatic annotation (unreviewed entries).

Other members. Genes: LALA0_S03e07162g (A0A0C7MP34), LALA0_S01e13146g (A0A0C7MTC6), LALA0_S03e07140g (A0A0C7N4V2), LALA0_S04e06348g (A0A0C7N9G8)

Pathway: oxidative phosphorylation (energy metabolism) in Lachancea lanzarotensis.
